MapMan bin: Carbohydrate metabolism > nucleotide sugar biosynthesis > UDP-D-glucuronic acid biosynthesis > myo-inositol oxidation pathway (MIOP) > D-glucuronic acid kinase
Species: Setaria italica
Database: MapMan bin assignment (PLAZA 5.0)
Identifier: 3.13.3.2.2
Parent bin: Carbohydrate metabolism > nucleotide sugar biosynthesis > UDP-D-glucuronic acid biosynthesis > myo-inositol oxidation pathway (MIOP)

Genes assigned to this bin (2):
- Seita.7G334700
- Seita.8G001000
